Organism: Arabidopsis thaliana
Source: MapMan bin assignment (Mercator4 X4, Ensembl Plants 39)

Genes assigned to this bin (1):
- SAR1

MapMan bin: Protein translocation > nucleus > nucleocytoplasmic transport > nuclear pore complex (NPC) > outer ring > NUP160 scaffold nucleoporin
Identifier: 23.5.1.1.1.1
Parent bin: Protein translocation > nucleus > nucleocytoplasmic transport > nuclear pore complex (NPC) > outer ring
